A KEGG organism pathway
Organism: Sphingobacterium paramultivorum (Prokaryotes > Bacteria > Bacteroidota > Sphingobacterium)
Projected from a reference pathway through KEGG orthologs, so not all of it need apply to this organism.
Only part of this genome's gene assignments is listed here.

Reactions
  Enzyme N6-(dihydrolipoyl)lysine <=> Enzyme N6-(lipoyl)lysine. Enzyme N6-(dihydrolipoyl)lysine + NAD+ <=> Enzyme N6-(lipoyl)lysine + NADH + H+ (R07618, EC 1.8.1.4). Catalysed by dihydrolipoyl dehydrogenase: lpdA (HS960_16765), lpdA (HS960_16780), lpdA (HS960_26435).
  Succinyl-CoA <=> Succinate. ATP + Succinate + CoA <=> ADP + Orthophosphate + Succinyl-CoA (R00405, EC 6.2.1.5). Catalysed by succinyl-CoA synthetase alpha subunit: sucD (HS960_16135); succinyl-CoA synthetase beta subunit: sucC (HS960_16805).
  Fumarate <=> (S)-Malate. (S)-Malate <=> Fumarate + H2O (R01082, EC 4.2.1.2). Catalysed by fumarate hydratase, class II: fumC (HS960_22615).

This pathway is Citrate cycle (TCA cycle) - Sphingobacterium paramultivorum.
KEGG pathway spay00020
Class: Metabolism > Carbohydrate metabolism
